Organism: Cannabis sativa Purple Kush
Source: Csativa_pkCyc enzyme list, placed on PMN pathways by enzyme name (computationally predicted pathway/genome database)

Reaction steps:
1. 2-oxoglutarate + a [2-oxoglutarate dehydrogenase E2 protein] N6-lipoyl-L-lysine + H+ => a [2-oxoglutarate dehydrogenase E2 protein] N6-S-succinyldihydrolipoyl-L-lysine + CO2 (EC 1.2.4.2)
   enzyme: 2-oxoglutarate decarboxylase, encoded by PK15360.1
   follows step 3
2. coenzyme A + a [2-oxoglutarate dehydrogenase E2 protein] N6-S-succinyldihydrolipoyl-L-lysine => succinyl-CoA + a [2-oxoglutarate dehydrogenase E2 protein] N6-dihydrolipoyl-L-lysine (EC 2.3.1.61)
   enzyme: dihydrolipoyltranssuccinylase, encoded by PK05486.1
3. a [2-oxoglutarate dehydrogenase E2 protein] N6-dihydrolipoyl-L-lysine + NAD+ => a [2-oxoglutarate dehydrogenase E2 protein] N6-lipoyl-L-lysine + NADH + H+ (EC 1.8.1.4)
   no enzyme is linked to this step in the database

Genes (2): PK15360.1, PK05486.1

The pathway described above is: 2-oxoglutarate decarboxylation to succinyl-CoA

Identifier: PWY-5084
Synonyms: 2-oxoglutarate dehydrogenase complex; 2-ketoglutarate dehydrogenase complex; 2-oxoglutarate dehydrogenase system; 2-ketoglutarate dehydrogenase system; α-ketoglutarate dehydrogenase system
Pathway class: Respiration
Evidence in the reference record: experimental

Summary (from the reference record of this pathway):
General Information: 2-oxo acid dehydrogenase complexes convert 2-oxo acids to the corresponding acyl-CoA derivatives and produce NADH and CO2 in an irreversible reaction. Five members of this family are known at present, including the pyruvate decarboxylase complex (PDHC, see pyruvate decarboxylation to acetyl CoA), the α-ketoglutarate dehydrogenase complex (OGDHC; this pathway) and the glycine decarboxylase complex (GDHC; see photorespiration). They all function at strategic points in (usually aerobic) catabolic pathways and are subject to stringent control [PMID 9655933]. With the exception of GDHC, the 2-oxo acid dehydrogenase complexes share a common structure. They consist of three main components, namely a 2-oxo acid dehydrogenase (E1), a dihydrolipoamide acyltransferase (E2), and dihydrolipoamide dehydrogenase (E3). In mitochondria, the E1 component is a heterodimer composed of two subunits. E1, which contains a thiamin diphosphate cofactor, catalyzes the binding of the 2-oxo acid to the lipoyl group of E2, which then transfers an acyl group (the nature of the acyl group depends on the particular enzyme) to coenzyme A, forming an acyl-CoA, while reducing the lipoyl group to dihydrolipoyl. E3 then transfers the protons to NAD+, forming NADH and restoring the dihydrolipoyllysine group back to lipoyllysine. The pathway illustrated here presents the reactions catalyzed by the α-ketoglutarate dehydrogenase complex, a key enzyme of the TCA cycle II (plants and fungi). These reactions are summarized by the general reaction 2-oxoglutarate + coenzyme A + NAD+ → succinyl-CoA + CO2 + NADH.
